MapMan bin: Cell wall organisation > cutin and suberin > cuticular lipid formation
Species: Brassica napus
Database: MapMan bin assignment (PLAZA 5.0)
Identifier: 21.9.1
Parent bin: Cell wall organisation > cutin and suberin
Child terms with annotated genes: Cell wall organisation > cutin and suberin > cuticular lipid formation > fatty acyl omega-hydroxylase (CYP86A) (14); Cell wall organisation > cutin and suberin > cuticular lipid formation > fatty acyl in-chain hydroxylase (6); Cell wall organisation > cutin and suberin > cuticular lipid formation > very-long-chain fatty acyl omega-hydroxylase (CYP86B) (5); Cell wall organisation > cutin and suberin > cuticular lipid formation > omega-hydroxy fatty acyl dehydrogenase (4); Cell wall organisation > cutin and suberin > cuticular lipid formation > monoacylglyceryl ester monomer biosynthesis (15); Cell wall organisation > cutin and suberin > cuticular lipid formation > acyl-reduction pathway (56); Cell wall organisation > cutin and suberin > cuticular lipid formation > alkane-forming pathway (57)

Cell wall organisation > cutin and suberin > cuticular lipid formation > fatty acyl omega-hydroxylase (CYP86A) (14):
- A02p07460
- A02p24090
- A03p12020
- A05p05930
- A09p00530
- A09p69170
- A10p00410
- C02p13020
- C02p37940
- C03p14100
- C04p06860
- C05p00450
- C08p53730
- C09p00330

Cell wall organisation > cutin and suberin > cuticular lipid formation > fatty acyl in-chain hydroxylase (6):
- A03p01730
- A05p38590
- A10p31470
- C03p02140
- C05p57480
- C09p72160

Cell wall organisation > cutin and suberin > cuticular lipid formation > very-long-chain fatty acyl omega-hydroxylase (CYP86B) (5):
- A02p41130
- A03p46340
- C02p60990
- C06p10900
- C07p44360

Cell wall organisation > cutin and suberin > cuticular lipid formation > omega-hydroxy fatty acyl dehydrogenase (4):
- A07p30020
- C02p30440
- A02p18370
- C06p34440

Cell wall organisation > cutin and suberin > cuticular lipid formation > monoacylglyceryl ester monomer biosynthesis (15):
- A04p29210
- A05p07930
- A05p37940
- A09p00510
- A09p69180
- A10p00400
- A10p30310
- BNapus_Darmor_BZH_scaffold_145p00180
- C04p09580
- C04p66430
- C05p00430
- C05p56720
- C08p53740
- C09p00350
- C09p70720

Cell wall organisation > cutin and suberin > cuticular lipid formation > acyl-reduction pathway (56):
A01p04530, A01p24910, A01p24920, A02p01530, A02p11090, A02p17680, A02p17700, A03p05620, A03p10730, A03p15170, A03p19650, A03p21780, A03p21790, A04p03490, A04p03500, A04p15630, A04p32590, A05p16190, A06p18560, A06p21840, A06p26880, A06p28090, A08p17380, A09p49540, A10p10880,
A10p18330, A10p18410, BNapus_Darmor_BZH_scaffold_38p00620, C01p04910, C01p31110, C01p31130, C02p05750, C02p10860, C02p10900, C02p18410, C02p29380, C02p29410, C02p47210, C03p06570, C03p12350, C03p17700, C03p22910, C03p25820, C03p25840, C03p67520, C03p69070, C03p86400, C04p35780, C04p35810, C04p49910,
C04p70290, C08p24160, C09p43230, C09p54100, C09p54170, C09p54180

Cell wall organisation > cutin and suberin > cuticular lipid formation > alkane-forming pathway (57):
- C04p66150
- A05p08270
- C09p49700
- C04p66170
- A10p11000
- C09p43440
- A09p18790
- A04p34540
- A09p18710
- C03p14750
- A10p15180
- A09p69380
- A02p10990
- C04p62320
- C03p24460
- C04p10240
- C02p13840
- C03p09880
- A03p08480
- A05p01140
- C03p17590
- C09p23590
- A09p18760
- A09p04620
- C09p23380
- A09p18720
- A09p18700
- A10p21680
- C03p24470
- A03p20810
- A09p39810
- A09p18780
- A03p15080
- C04p16910
- A05p12890
- A04p25260
- C04p01300
- C02p09340
- A04p28890
- A06p38910
- C09p59400
- A02p08190
- C03p21330
- C09p04940
- A03p12580
- C09p23390
- C05p24590
- A02p04440
- C04p72300
- C02p18190
- A03p12550
- C09p66260
- A09p18740
- C07p39420
- A03p18280
- A04p28900
- A03p12570
